# Histidine metabolism - Acinetobacter junii
KEGG pathway ajn00340
Organism: Acinetobacter junii (Prokaryotes > Bacteria > other Gammaproteobacteria > Acinetobacter)
The steps and any description are KEGG's general ones. This genome's genes are matched to them by orthology.
Class: Metabolism > Amino acid metabolism

## Histidine biosynthesis, PRPP => histidine (module M00026, complete in this genome)
1) 5-Phospho-alpha-D-ribose 1-diphosphate <=> 1-(5-Phospho-D-ribosyl)-ATP. 1-(5-Phospho-D-ribosyl)-ATP + Diphosphate <=> ATP + 5-Phospho-alpha-D-ribose 1-diphosphate (R01071, EC 2.4.2.17). Catalysed by ATP phosphoribosyltransferase: BVL33_04930; ATP phosphoribosyltransferase regulatory subunit: BVL33_12190.
2) 1-(5-Phospho-D-ribosyl)-ATP => Phosphoribosyl-AMP. 1-(5-Phospho-D-ribosyl)-ATP + H2O <=> Phosphoribosyl-AMP + Diphosphate (R04035, EC 3.6.1.31). Catalysed by phosphoribosyl-AMP cyclohydrolase / phosphoribosyl-ATP pyrophosphohydrolase: BVL33_15690.
3) Phosphoribosyl-AMP => 5-(5-Phospho-D-ribosylaminoformimino)-1-(5-phosphoribosyl)-imidazole-4-carboxamide. Phosphoribosyl-AMP + H2O <=> 5-(5-Phospho-D-ribosylaminoformimino)-1-(5-phosphoribosyl)-imidazole-4-carboxamide (R04037, EC 3.5.4.19). Catalysed by phosphoribosyl-AMP cyclohydrolase / phosphoribosyl-ATP pyrophosphohydrolase: BVL33_15690.
4) 5-(5-Phospho-D-ribosylaminoformimino)-1-(5-phosphoribosyl)-imidazole-4-carboxamide <=> N-(5'-Phospho-D-1'-ribulosylformimino)-5-amino-1-(5''-phospho-D-ribosyl)-4-imidazolecarboxamide (R04640, EC 5.3.1.16). Catalysed by phosphoribosylformimino-5-aminoimidazole carboxamide ribotide isomerase: BVL33_02540.
5) N-(5'-Phospho-D-1'-ribulosylformimino)-5-amino-1-(5''-phospho-D-ribosyl)-4-imidazolecarboxamide => D-erythro-1-(Imidazol-4-yl)glycerol 3-phosphate. N-(5'-Phospho-D-1'-ribulosylformimino)-5-amino-1-(5''-phospho-D-ribosyl)-4-imidazolecarboxamide + L-Glutamine <=> D-erythro-1-(Imidazol-4-yl)glycerol 3-phosphate + 1-(5'-Phosphoribosyl)-5-amino-4-imidazolecarboxamide + L-Glutamate (R04558, EC 4.3.2.10). Catalysed by imidazole glycerol-phosphate synthase subunit HisF: BVL33_02495; imidazole glycerol-phosphate synthase subunit HisH: BVL33_02555.
6) D-erythro-1-(Imidazol-4-yl)glycerol 3-phosphate => 3-(Imidazol-4-yl)-2-oxopropyl phosphate. D-erythro-1-(Imidazol-4-yl)glycerol 3-phosphate <=> 3-(Imidazol-4-yl)-2-oxopropyl phosphate + H2O (R03457, EC 4.2.1.19). Catalysed by imidazoleglycerol-phosphate dehydratase: BVL33_02560.
7) 3-(Imidazol-4-yl)-2-oxopropyl phosphate <=> L-Histidinol phosphate. L-Histidinol phosphate + 2-Oxoglutarate <=> 3-(Imidazol-4-yl)-2-oxopropyl phosphate + L-Glutamate (R03243, EC 2.6.1.9). Catalysed by histidinol-phosphate aminotransferase: BVL33_04940.
8) L-Histidinol phosphate => L-Histidinol. Reaction R03013. No gene is listed for this step.
9) L-Histidinol => L-Histidinal. L-Histidinol + NAD+ <=> L-Histidinal + NADH + H+ (R03012, EC 1.1.1.23). Catalysed by histidinol dehydrogenase: BVL33_04935.
10) L-Histidinal => L-Histidine. L-Histidinal + H2O + NAD+ <=> L-Histidine + NADH + H+ (R01163, EC 1.1.1.23). Catalysed by histidinol dehydrogenase: BVL33_04935.

## Histidine degradation, histidine => N-formiminoglutamate => glutamate (module M00045, complete in this genome)
1) L-Histidine => Urocanate. L-Histidine <=> Urocanate + Ammonia (R01168, EC 4.3.1.3). Catalysed by histidine ammonia-lyase: BVL33_08285.
2) Urocanate => 4-Imidazolone-5-propanoate. 4-Imidazolone-5-propanoate <=> Urocanate + H2O (R02914, EC 4.2.1.49). Catalysed by urocanate hydratase: BVL33_08280.
3) 4-Imidazolone-5-propanoate => N-Formimino-L-glutamate. 4-Imidazolone-5-propanoate + H2O <=> N-Formimino-L-glutamate (R02288, EC 3.5.2.7). Catalysed by imidazolonepropionase: BVL33_08295.
4) N-Formimino-L-glutamate => N-Formyl-L-glutamate. Reaction R02286. No gene is listed for this step.
5) N-Formyl-L-glutamate => L-Glutamate. Reaction R00525. No gene is listed for this step.
* Alternative to steps 4-5: N-Formimino-L-glutamate => L-Glutamate. N-Formimino-L-glutamate + H2O <=> L-Glutamate + Formamide (R02285, EC 3.5.3.8). Catalysed by formiminoglutamase: BVL33_08300.

## Compounds on the reference map, across all species
L-Glutamate; 2-Oxoglutarate; L-Aspartate; 5-Phospho-alpha-D-ribose 1-diphosphate; L-Histidine; Carnosine; Histamine; N-Formimino-L-glutamate; Urocanate; L-Histidinol; N-Formyl-L-aspartate; N-Formyl-L-glutamate; L-Histidinol phosphate; N(pi)-Methyl-L-histidine; beta-Alanyl-N(pi)-methyl-L-histidine; 3-(Imidazol-4-yl)-2-oxopropyl phosphate; L-Histidinal; 1-(5-Phospho-D-ribosyl)-ATP; Phosphoribosyl-AMP; Imidazole-4-acetate; Imidazol-5-yl-pyruvate; N-Formimino-L-aspartate; 4-Imidazolone-5-propanoate; 1-(5-Phosphoribosyl)imidazole-4-acetate; D-erythro-1-(Imidazol-4-yl)glycerol 3-phosphate; 1-(5'-Phosphoribosyl)-5-amino-4-imidazolecarboxamide; 5-(5-Phospho-D-ribosylaminoformimino)-1-(5-phosphoribosyl)-imidazole-4-carboxamide; N-(5'-Phospho-D-1'-ribulosylformimino)-5-amino-1-(5''-phospho-D-ribosyl)-4-imidazolecarboxamide; N-Methylhistamine; Imidazole-4-acetaldehyde; (1-Ribosylimidazole)-4-acetate; 4-Imidazolone-5-acetate; 4-(beta-Acetylaminoethyl)imidazole; Hydantoin-5-propionate; Imidazole lactate; Ergothioneine; Thiourocanic acid; 4-Oxoglutaramate; Hercynine; Methylimidazole acetaldehyde; Methylimidazoleacetic acid; N-Carbamyl-L-glutamate; Isoglutamine; Formylisoglutamine; Dihydrourocanate; S-(Hercyn-2-yl)-L-cysteine S-oxide; gamma-L-Glutamyl-S-(hercyn-2-yl)-L-cysteine S-oxide

## Modules complete in this genome
* Histidine biosynthesis, PRPP => histidine (M00026)
* Histidine degradation, histidine => N-formiminoglutamate => glutamate (M00045)

## Related pathways
* Pentose phosphate pathway; Purine metabolism; Alanine, aspartate and glutamate metabolism
